Fatty acid biosynthesis - Rodentibacter pneumotropicus
KEGG pathway rpne00061
Organism: Rodentibacter pneumotropicus (Prokaryotes > Bacteria > other Gammaproteobacteria > Rodentibacter)
Projected from a reference pathway through KEGG orthologs, so not all of it need apply to this organism.
Class: Metabolism > Lipid metabolism

[Fatty acid biosynthesis, initiation (module M00082, partly present)]
1. Acetyl-CoA <=> Malonyl-CoA. ATP + Acetyl-CoA + HCO3- <=> ADP + Orthophosphate + Malonyl-CoA (R00742, EC 6.4.1.2). Catalysed by acetyl-CoA carboxylase carboxyl transferase subunit alpha: accA (NCTC8284_01263); acetyl-CoA carboxylase carboxyl transferase subunit beta: accD_1 (NCTC8284_01911); acetyl-CoA carboxylase biotin carboxyl carrier protein: accB (NCTC8284_00968).
2. Malonyl-CoA => Malonyl-[acyl-carrier protein]. Malonyl-CoA + Acyl-carrier protein <=> CoA + Malonyl-[acyl-carrier protein] (R01626, EC 2.3.1.39). Catalysed by [acyl-carrier-protein] S-malonyltransferase: fabD_2 (NCTC8284_01061).
3. From the substrate of step 1: Acetyl-CoA => Acetyl-[acyl-carrier protein]. Reaction R01624. No gene is listed for this step.
4. Acetyl-[acyl-carrier protein] + Malonyl-[acyl-carrier protein] => Acetoacetyl-[acp]. Acetyl-[acyl-carrier protein] + Malonyl-[acyl-carrier protein] <=> Acetoacetyl-[acp] + CO2 + Acyl-carrier protein (R04355, EC 2.3.1.41). Catalysed by 3-oxoacyl-[acyl-carrier-protein] synthase I: fabB (NCTC8284_02833).
* Alternative to steps 3-4: Acetyl-CoA + Malonyl-[acyl-carrier protein] => Acetoacetyl-[acp]. Acetyl-CoA + Malonyl-[acyl-carrier protein] <=> Acetoacetyl-[acp] + CoA + CO2 (R10707, EC 2.3.1.180). Catalysed by 3-oxoacyl-[acyl-carrier-protein] synthase III: fabH_2 (NCTC8284_01059).

[Further reactions]
* Acetoacetyl-[acp] <=> (3R)-3-Hydroxybutanoyl-[acyl-carrier protein]. (3R)-3-Hydroxybutanoyl-[acyl-carrier protein] + NADP+ <=> Acetoacetyl-[acp] + NADPH + H+ (R04533, EC 1.1.1.100). Catalysed by 3-oxoacyl-[acyl-carrier protein] reductase: fabG_1 (NCTC8284_01062).
* (3R)-3-Hydroxybutanoyl-[acyl-carrier protein] <=> But-2-enoyl-[acyl-carrier protein]. (3R)-3-Hydroxybutanoyl-[acyl-carrier protein] <=> But-2-enoyl-[acyl-carrier protein] + H2O (R04428, EC 4.2.1.59). Catalysed by 3-hydroxyacyl-[acyl-carrier protein] dehydratase / trans-2-decenoyl-[acyl-carrier protein] isomerase: fabA_1 (NCTC8284_02282); 3-hydroxyacyl-[acyl-carrier-protein] dehydratase: fabZ (NCTC8284_03743).
* Butyryl-[acp] + Malonyl-[acyl-carrier protein] => 3-Oxohexanoyl-[acp]. Butyryl-[acp] + Malonyl-[acyl-carrier protein] <=> 3-Oxohexanoyl-[acp] + CO2 + Acyl-carrier protein (R04952, EC 2.3.1.41). Catalysed by 3-oxoacyl-[acyl-carrier-protein] synthase I: fabB.
* 3-Oxohexanoyl-[acp] <=> (3R)-3-Hydroxyhexanoyl-[acyl-carrier protein]. (3R)-3-Hydroxyhexanoyl-[acyl-carrier protein] + NADP+ <=> 3-Oxohexanoyl-[acp] + NADPH + H+ (R04953, EC 1.1.1.100). Catalysed by 3-oxoacyl-[acyl-carrier protein] reductase: fabG_1.
* (3R)-3-Hydroxyhexanoyl-[acyl-carrier protein] <=> trans-Hex-2-enoyl-[acp]. (3R)-3-Hydroxyhexanoyl-[acyl-carrier protein] <=> trans-Hex-2-enoyl-[acp] + H2O (R04954, EC 4.2.1.59). Catalysed by 3-hydroxyacyl-[acyl-carrier protein] dehydratase / trans-2-decenoyl-[acyl-carrier protein] isomerase: fabA_1; 3-hydroxyacyl-[acyl-carrier-protein] dehydratase: fabZ.
* Hexanoyl-[acp] + Malonyl-[acyl-carrier protein] => 3-Oxooctanoyl-[acp]. Hexanoyl-[acp] + Malonyl-[acyl-carrier protein] <=> 3-Oxooctanoyl-[acp] + CO2 + Acyl-carrier protein (R04957, EC 2.3.1.41). Catalysed by 3-oxoacyl-[acyl-carrier-protein] synthase I: fabB.
* 3-Oxooctanoyl-[acp] <=> (3R)-3-Hydroxyoctanoyl-[acyl-carrier protein]. (3R)-3-Hydroxyoctanoyl-[acyl-carrier protein] + NADP+ <=> 3-Oxooctanoyl-[acp] + NADPH + H+ (R04536, EC 1.1.1.100). Catalysed by 3-oxoacyl-[acyl-carrier protein] reductase: fabG_1.
* (3R)-3-Hydroxyoctanoyl-[acyl-carrier protein] <=> trans-Oct-2-enoyl-[acp]. (3R)-3-Hydroxyoctanoyl-[acyl-carrier protein] <=> trans-Oct-2-enoyl-[acp] + H2O (R04537, EC 4.2.1.59). Catalysed by 3-hydroxyacyl-[acyl-carrier protein] dehydratase / trans-2-decenoyl-[acyl-carrier protein] isomerase: fabA_1; 3-hydroxyacyl-[acyl-carrier-protein] dehydratase: fabZ.
* Octanoyl-[acp] + Malonyl-[acyl-carrier protein] => 3-Oxodecanoyl-[acp]. Octanoyl-[acp] + Malonyl-[acyl-carrier protein] <=> 3-Oxodecanoyl-[acp] + CO2 + Acyl-carrier protein (R04960, EC 2.3.1.41). Catalysed by 3-oxoacyl-[acyl-carrier-protein] synthase I: fabB.
* 3-Oxodecanoyl-[acp] <=> (3R)-3-Hydroxydecanoyl-[acyl-carrier protein]. (3R)-3-Hydroxydecanoyl-[acyl-carrier protein] + NADP+ <=> 3-Oxodecanoyl-[acp] + NADPH (R04534, EC 1.1.1.100). Catalysed by 3-oxoacyl-[acyl-carrier protein] reductase: fabG_1.
* (3R)-3-Hydroxydecanoyl-[acyl-carrier protein] <=> trans-Dec-2-enoyl-[acp]. (3R)-3-Hydroxydecanoyl-[acyl-carrier protein] <=> trans-Dec-2-enoyl-[acp] + H2O (R04535, EC 4.2.1.59). Catalysed by 3-hydroxyacyl-[acyl-carrier protein] dehydratase / trans-2-decenoyl-[acyl-carrier protein] isomerase: fabA_1; 3-hydroxyacyl-[acyl-carrier-protein] dehydratase: fabZ.
* Decanoyl-[acp] + Malonyl-[acyl-carrier protein] => 3-Oxododecanoyl-[acp]. Decanoyl-[acp] + Malonyl-[acyl-carrier protein] <=> 3-Oxododecanoyl-[acp] + CO2 + Acyl-carrier protein (R04963, EC 2.3.1.41). Catalysed by 3-oxoacyl-[acyl-carrier-protein] synthase I: fabB.
* 3-Oxododecanoyl-[acp] <=> (3R)-3-Hydroxydodecanoyl-[acyl-carrier protein]. (3R)-3-Hydroxydodecanoyl-[acyl-carrier protein] + NADP+ <=> 3-Oxododecanoyl-[acp] + NADPH + H+ (R04964, EC 1.1.1.100). Catalysed by 3-oxoacyl-[acyl-carrier protein] reductase: fabG_1.
* (3R)-3-Hydroxydodecanoyl-[acyl-carrier protein] <=> trans-Dodec-2-enoyl-[acp]. (3R)-3-Hydroxydodecanoyl-[acyl-carrier protein] <=> trans-Dodec-2-enoyl-[acp] + H2O (R04965, EC 4.2.1.59). Catalysed by 3-hydroxyacyl-[acyl-carrier protein] dehydratase / trans-2-decenoyl-[acyl-carrier protein] isomerase: fabA_1; 3-hydroxyacyl-[acyl-carrier-protein] dehydratase: fabZ.
* Dodecanoyl-[acyl-carrier protein] + Malonyl-[acyl-carrier protein] => 3-Oxotetradecanoyl-[acp]. Dodecanoyl-[acyl-carrier protein] + Malonyl-[acyl-carrier protein] <=> 3-Oxotetradecanoyl-[acp] + CO2 + Acyl-carrier protein (R04726, EC 2.3.1.41). Catalysed by 3-oxoacyl-[acyl-carrier-protein] synthase I: fabB.
* 3-Oxotetradecanoyl-[acp] <=> (3R)-3-Hydroxytetradecanoyl-[acyl-carrier protein]. (3R)-3-Hydroxytetradecanoyl-[acyl-carrier protein] + NADP+ <=> 3-Oxotetradecanoyl-[acp] + NADPH + H+ (R04566, EC 1.1.1.100). Catalysed by 3-oxoacyl-[acyl-carrier protein] reductase: fabG_1.
* (3R)-3-Hydroxytetradecanoyl-[acyl-carrier protein] <=> trans-Tetradec-2-enoyl-[acp]. (3R)-3-Hydroxytetradecanoyl-[acyl-carrier protein] <=> trans-Tetradec-2-enoyl-[acp] + H2O (R04568, EC 4.2.1.59). Catalysed by 3-hydroxyacyl-[acyl-carrier protein] dehydratase / trans-2-decenoyl-[acyl-carrier protein] isomerase: fabA_1; 3-hydroxyacyl-[acyl-carrier-protein] dehydratase: fabZ.
* Tetradecanoyl-[acp] + Malonyl-[acyl-carrier protein] => 3-Oxohexadecanoyl-[acp]. Tetradecanoyl-[acp] + Malonyl-[acyl-carrier protein] <=> 3-Oxohexadecanoyl-[acp] + CO2 + Acyl-carrier protein (R04968, EC 2.3.1.41). Catalysed by 3-oxoacyl-[acyl-carrier-protein] synthase I: fabB.
* 3-Oxohexadecanoyl-[acp] <=> (3R)-3-Hydroxypalmitoyl-[acyl-carrier protein]. (3R)-3-Hydroxypalmitoyl-[acyl-carrier protein] + NADP+ <=> 3-Oxohexadecanoyl-[acp] + NADPH + H+ (R04543, EC 1.1.1.100). Catalysed by 3-oxoacyl-[acyl-carrier protein] reductase: fabG_1.
* (3R)-3-Hydroxypalmitoyl-[acyl-carrier protein] <=> trans-Hexadec-2-enoyl-[acp]. (3R)-3-Hydroxypalmitoyl-[acyl-carrier protein] <=> trans-Hexadec-2-enoyl-[acp] + H2O (R04544, EC 4.2.1.59). Catalysed by 3-hydroxyacyl-[acyl-carrier protein] dehydratase / trans-2-decenoyl-[acyl-carrier protein] isomerase: fabA_1; 3-hydroxyacyl-[acyl-carrier-protein] dehydratase: fabZ.
* Hexadecanoic acid => Palmitoyl-CoA. ATP + Hexadecanoic acid + CoA <=> AMP + Palmitoyl-CoA + Diphosphate (R01280, EC 6.2.1.3). Catalysed by long-chain-fatty-acid---CoA ligase: fadD_5 (NCTC8284_01511), NCTC8284_03361.
* Acyl-[acyl-carrier protein] + Malonyl-[acyl-carrier protein] => 3-Oxoacyl-[acyl-carrier protein]. Acyl-[acyl-carrier protein] + Malonyl-[acyl-carrier protein] <=> 3-Oxoacyl-[acyl-carrier protein] + CO2 + Acyl-carrier protein (R02768, EC 2.3.1.41). Catalysed by 3-oxoacyl-[acyl-carrier-protein] synthase I: fabB.
* 3-Oxoacyl-[acyl-carrier protein] <=> (3R)-3-Hydroxyacyl-[acyl-carrier protein]. (3R)-3-Hydroxyacyl-[acyl-carrier protein] + NADP+ <=> 3-Oxoacyl-[acyl-carrier protein] + NADPH + H+ (R02767, EC 1.1.1.100). Catalysed by 3-oxoacyl-[acyl-carrier protein] reductase: fabG_1.
* (3R)-3-Hydroxyacyl-[acyl-carrier protein] <=> trans-2,3-Dehydroacyl-[acyl-carrier protein]. (3R)-3-Hydroxyacyl-[acyl-carrier protein] <=> trans-2,3-Dehydroacyl-[acyl-carrier protein] + H2O (R10208, EC 4.2.1.59). Catalysed by 3-hydroxyacyl-[acyl-carrier protein] dehydratase / trans-2-decenoyl-[acyl-carrier protein] isomerase: fabA_1; 3-hydroxyacyl-[acyl-carrier-protein] dehydratase: fabZ.
* Hexadecanoyl-[acp] + Malonyl-[acyl-carrier protein] => 3-Oxostearoyl-[acp]. Hexadecanoyl-[acp] + Malonyl-[acyl-carrier protein] <=> 3-Oxostearoyl-[acp] + Acyl-carrier protein + CO2 (R07762, EC 2.3.1.41). Catalysed by 3-oxoacyl-[acyl-carrier-protein] synthase I: fabB.
* 3-Oxostearoyl-[acp] <=> (3R)-3-Hydroxyoctadecanoyl-[acyl-carrier protein]. 3-Oxostearoyl-[acp] + NADPH + H+ <=> (3R)-3-Hydroxyoctadecanoyl-[acyl-carrier protein] + NADP+ (R07763, EC 1.1.1.100). Catalysed by 3-oxoacyl-[acyl-carrier protein] reductase: fabG_1.
* (3R)-3-Hydroxyoctadecanoyl-[acyl-carrier protein] <=> (2E)-Octadecenoyl-[acp]. (3R)-3-Hydroxyoctadecanoyl-[acyl-carrier protein] <=> (2E)-Octadecenoyl-[acp] + H2O (R07764, EC 2.3.1.-, 4.2.1.-). Catalysed by 3-hydroxyacyl-[acyl-carrier-protein] dehydratase: fabZ.
* trans-Dec-2-enoyl-[acp] <=> cis-Dec-3-enoyl-[acp] (R07639, EC 5.3.3.14). Catalysed by 3-hydroxyacyl-[acyl-carrier protein] dehydratase / trans-2-decenoyl-[acyl-carrier protein] isomerase: fabA_1.
* Long-chain fatty acid => Long-chain acyl-CoA. ATP + Long-chain fatty acid + CoA <=> AMP + Diphosphate + Long-chain acyl-CoA (R00390, EC 6.2.1.3). Catalysed by long-chain-fatty-acid---CoA ligase: fadD_5, NCTC8284_03361.

[Other genes on the map]
* acpP (NCTC8284_01064): acyl carrier protein [K02078]

[Modules complete in this genome]
* beta-Oxidation, acyl-CoA synthesis (M00086)
